Salmonella enterica subsp. arizonae serovar 62:z36:- str. RKS2983
============================================================

Carbohydrate-active enzymes of this genome, by CAZy family (locus or protein name [GenBank protein]).
Taxonomy ID: 1386967
Lineage: cellular organisms; Bacteria; Pseudomonadati; Pseudomonadota; Gammaproteobacteria; Enterobacterales; Enterobacteriaceae; Salmonella; Salmonella enterica; Salmonella enterica subsp. arizonae; Salmonella enterica subsp. arizonae serovar 62:z36:-
Glycoside Hydrolases (GH) in 40 proteins; GlycosylTransferases (GT) in 33 proteins; Carbohydrate Esterases (CE) in 4 proteins; Carbohydrate-Binding Modules (CBM) in 11 proteins

GH1 (1): N898_21580 [AIP97008.1]
GH2 (1): N898_13570 (LacZ) [AIP97808.1]
GH3 (2): N898_08615 [AIP95231.1]; N898_03410 [AIP94511.1]
GH4 (2): N898_08050 [AIP95146.1]; N898_10405 [AIP95505.1]
GH8 (1): N898_18745 [AIP98220.1]
GH13 (3): N898_06310 [AIP97397.1]; N898_06915 [AIP94978.1]; N898_04845 (fragment) [AIP97329.1]
GH18+CBM5 (1): N898_14250 [AIP95996.1]
GH19+CBM73 (1): N898_13280 [AIP95834.1]
GH23 (5): N898_01385 [AIP94216.1]; N898_05635 (EmtA) [AIP94811.1]; N898_00480 [AIP94084.1]; N898_21270 (MltC) [AIP96963.1]; N898_14380 [AIP96017.1]
GH23+CBM50+CBM50 (1): N898_12915 (MltD) [AIP95818.1]
GH24 (3): N898_04000 [AIP94593.1]; N898_18805 [AIP96601.1]; N898_02990 [AIP94462.1]
GH31 (2): N898_18155 [AIP96512.1]; N898_17070 [AIP96360.1]
GH33 (1): N898_08370 [AIP95196.1]
GH37 (2): N898_05650 (TreA) [AIP94814.1]; N898_18815 (TreF) [AIP96603.1]
GH43 (1): N898_13675 [AIP95898.1]
GH63 (1): N898_20580 [AIP98136.1]
GH73 (1): N898_08775 (FlgJ) [AIP95255.1]
GH77 (1): N898_19145 (MalQ) [AIP96656.1]
GH102 (1): N898_21870 (MltA) [AIP97044.1]
GH103 (1): N898_00700 [AIP94120.1]
GH105 (2): N898_05745 [AIP97369.1]; N898_05135 [AIP94729.1]
GH108 (1): N898_14260 [AIP95998.1]
GHnc (1): N898_18025 [AIP98030.1]
GT1 (1): N898_00980 [AIP97124.1]
GT2 (6): N898_18370 [AIP96547.1]; N898_03640 [AIP94547.1]; N898_18735 (BcsA) [AIP96590.1]; N898_08930 [AIP95284.1]; N898_03785 [AIP97253.1]; N898_03775 [AIP97251.1]
GT4 (6): N898_18295 [AIP96536.1]; N898_18315 [AIP96538.1]; N898_03685 [AIP94555.1]; N898_03715 [AIP94561.1]; N898_07975 [AIP95135.1]; N898_03650 [AIP94549.1]
GT5 (1): N898_19105 (GlgA) [AIP96648.1]
GT8 (2): N898_18320 [AIP96539.1]; N898_18325 [AIP96540.1]
GT9 (3): N898_18350 [AIP98045.1]; N898_18345 [AIP96543.1]; N898_18290 [AIP96535.1]
GT19 (1): N898_13300 (LpxB) [AIP95838.1]
GT20 (1): N898_05025 [AIP94714.1]
GT26 (1): N898_17440 [AIP96415.1]
GT28 (1): N898_13780 (MurG) [AIP95918.1]
GT30 (1): N898_18280 [AIP96534.1]
GT35 (2): N898_19110 [AIP96649.1]; N898_19140 [AIP96655.1]
GT51 (3): N898_19245 (MrcA) [AIP96675.1]; N898_20070 (MtgA) [AIP96804.1]; N898_13460 (MrcB) [AIP97807.1]
GT56 (1): N898_17450 [AIP96417.1]
GT73 (1): N898_18335 [AIP96541.1]
GT83 (1): N898_02755 (ArnT) [AIP94425.1]
GTnc (1): N898_03770 (fragment) [AIP97250.1]
CE8 (1): N898_10265 [AIP95492.1]
CE9 (2): N898_10820 (NagA) [AIP95561.1]; N898_20385 [AIP98126.1]
CE11 (1): N898_13750 (LpxC) [AIP95912.1]
CBM48+GH13 (4): N898_06920 [AIP94979.1]; N898_19090 [AIP96645.1]; N898_06910 [AIP97442.1]; N898_19095 [AIP96646.1]
CBM50 (4): N898_00150 [AIP94055.1]; N898_00870 [AIP94144.1]; N898_21645 [AIP97020.1]; N898_05230 [AIP94745.1]